# Sulfur relay system - Roseobacter fucihabitans
KEGG pathway rfu04122
Organism: Roseobacter fucihabitans (Prokaryotes > Bacteria > Alphaproteobacteria > Roseobacter)
Projected from a reference pathway through KEGG orthologs, so not all of it need apply to this organism.
Class: Genetic Information Processing > Folding, sorting and degradation

[Interactions and regulation (reference wiring, genes placed by orthology)]
  nifS/iscS activates sseA.
  nifS/iscS activates tusA.
  moaD activates moaE.

[Genes]
  nifS (ROLI_021100): (GenBank) Cysteine desulfurase NifS [K04487; EC 2.8.1.7]
  iscS (ROLI_047170): (GenBank) Cysteine desulfurase IscS [K04487; EC 2.8.1.7]
  sseA (ROLI_001790): (GenBank) 3-mercaptopyruvate sulfurtransferase [K01011; EC 2.8.1.1, 2.8.1.2]
  tusA (ROLI_023820): (GenBank) Sulfur carrier protein TusA [K04085; EC 2.8.1.-]
  mnmA (ROLI_023310): (GenBank) tRNA-specific 2-thiouridylase MnmA [K00566; EC 2.8.1.13]
  moaE (ROLI_034730): (GenBank) Molybdopterin synthase catalytic subunit [K03635; EC 2.8.1.12]
  moaA (ROLI_011930): (GenBank) GTP 3',8-cyclase [K03639; EC 4.1.99.22]
  moaD (ROLI_034740): (GenBank) Molybdopterin synthase sulfur carrier subunit [K03636]
  moaC (ROLI_018490): (GenBank) Cyclic pyranopterin monophosphate synthase [K03637; EC 4.6.1.17]
  moaB (ROLI_031070): (GenBank) Molybdenum cofactor biosynthesis protein [K03638; EC 2.7.7.75]
